One subsystem of EMBL GEMs Kosakonia cowanii 888 76, a genome-scale metabolic model of Kosakonia cowanii 888 76: 4 reactions and 11 genes.
The model file names no subsystems; reactions are grouped by the subsystem or pathway that their identifiers have in BiGG, VMH, KEGG or MetaCyc, so a group may be only a fragment of its pathway.

- Dihydroxyacetone phosphate => Methylglyoxal + Phosphate in the cytosol. Methylglyoxal synthase (EC 4.2.3.3), encoded by WP_054803115.1 or WP_054804664.1 (can also be spontaneous).
- H+ + Methylglyoxal + NADPH => Acetol + NADP+ in the cytosol. Aldose reductase (methylglyoxal) (EC 1.1.1.-), encoded by dkgA or WP_054803387.1 or WP_076769416.1 or WP_076769733.1 or WP_076770235.1.
- Reduced glutathione + Methylglyoxal => (R)-S-Lactoylglutathione in the cytosol. Lactoylglutathione lyase (EC 4.4.1.5), encoded by gloA or WP_054802834.1.
- H2O + (R)-S-Lactoylglutathione => Reduced glutathione + H+ + D-Lactate in the cytosol. Hydroxyacylglutathione hydrolase (EC 3.1.2.6), encoded by WP_023481588.1 or WP_076769417.1.

Subsystem: Methylglyoxal Metabolism